# Cysteine and methionine metabolism - Rhodococcus erythropolis CCM2595
KEGG pathway rey00270
Organism: Rhodococcus erythropolis CCM2595 (Prokaryotes > Bacteria > Actinomycetota > Rhodococcus)
Genes are placed on KEGG's reference pathway by orthology. The organism may not use every step.
Class: Metabolism > Amino acid metabolism

[Methionine degradation (module M00035, complete in this genome)]
1. L-Methionine => S-Adenosyl-L-methionine. Orthophosphate + Diphosphate + S-Adenosyl-L-methionine <=> ATP + L-Methionine + H2O (R00177, EC 2.5.1.6). Catalysed by S-adenosylmethionine synthetase: O5Y_13775.
2. S-Adenosyl-L-methionine => S-Adenosyl-L-homocysteine. S-Adenosyl-L-methionine + DNA cytosine <=> S-Adenosyl-L-homocysteine + 5-Methylcytosine in DNA (R04858, EC 2.1.1.37). Catalysed by DNA (cytosine-5)-methyltransferase 1: O5Y_01570, O5Y_18325.
3. S-Adenosyl-L-homocysteine => L-Homocysteine. S-Adenosyl-L-homocysteine + H2O <=> Adenosine + L-Homocysteine (R00192, EC 3.13.2.1). Catalysed by adenosylhomocysteinase: O5Y_10350.
4. L-Serine + L-Homocysteine => L-Cystathionine. L-Serine + L-Homocysteine <=> L-Cystathionine + H2O (R01290, EC 4.2.1.22). Catalysed by cystathionine beta-synthase: O5Y_19970.

[Cysteine biosynthesis, serine => cysteine (module M00021, complete in this genome)]
1. L-Serine <=> O-Acetyl-L-serine. L-Serine + Acetyl-CoA <=> O-Acetyl-L-serine + CoA (R00586, EC 2.3.1.30). Catalysed by serine O-acetyltransferase: O5Y_04935.
2. O-Acetyl-L-serine + Hydrogen sulfide => L-Cysteine. O-Acetyl-L-serine + Hydrogen sulfide <=> L-Cysteine + Acetate (R00897, EC 2.5.1.47). Catalysed by cysteine synthase: O5Y_04930, O5Y_08000.

[Methionine biosynthesis, aspartate => homoserine => methionine (module M00017, partly present)]
1. L-Aspartate => 4-Phospho-L-aspartate. ATP + L-Aspartate <=> ADP + 4-Phospho-L-aspartate (R00480, EC 2.7.2.4). Catalysed by aspartate kinase: O5Y_02025.
2. 4-Phospho-L-aspartate => L-Aspartate 4-semialdehyde. L-Aspartate 4-semialdehyde + Orthophosphate + NADP+ <=> 4-Phospho-L-aspartate + NADPH + H+ (R02291, EC 1.2.1.11). Catalysed by aspartate-semialdehyde dehydrogenase: O5Y_02030.
3. L-Aspartate 4-semialdehyde <=> L-Homoserine. L-Homoserine + NAD+ <=> L-Aspartate 4-semialdehyde + NADH + H+ (R01773, EC 1.1.1.3). Catalysed by homoserine dehydrogenase: O5Y_18195. Alternatively: L-Homoserine + NADP+ <=> L-Aspartate 4-semialdehyde + NADPH + H+ (R01775, EC 1.1.1.3). Catalysed by homoserine dehydrogenase: O5Y_18195.
4. L-Homoserine <=> O-Succinyl-L-homoserine. Succinyl-CoA + L-Homoserine <=> CoA + O-Succinyl-L-homoserine (R01777, EC 2.3.1.46). Catalysed by homoserine O-acetyltransferase/O-succinyltransferase: metX (O5Y_09620).
5. O-Succinyl-L-homoserine => L-Cystathionine. O-Succinyl-L-homoserine + L-Cysteine <=> L-Cystathionine + Succinate (R03260, EC 2.5.1.48). Catalysed by cystathionine gamma-synthase: O5Y_19965.
6. From the product of step 3: L-Homoserine => O-Phospho-L-homoserine. ATP + L-Homoserine <=> ADP + O-Phospho-L-homoserine (R01771, EC 2.7.1.39). Catalysed by homoserine kinase: O5Y_18185.
7. O-Phospho-L-homoserine => L-Cystathionine. Reaction R13363. No gene is listed for this step.
8. L-Cystathionine => L-Homocysteine. Reaction R01286. No gene is listed for this step.
9. L-Homocysteine => L-Methionine. 5-Methyltetrahydrofolate + L-Homocysteine <=> Tetrahydrofolate + L-Methionine (R00946, EC 2.1.1.13). Catalysed by 5-methyltetrahydrofolate--homocysteine methyltransferase: O5Y_14655. Alternatively: 5-Methyltetrahydropteroyltri-L-glutamate + L-Homocysteine <=> Tetrahydropteroyltri-L-glutamate + L-Methionine (R04405, EC 2.1.1.14). Catalysed by 5-methyltetrahydropteroyltriglutamate--homocysteine methyltransferase: O5Y_07500, O5Y_22270.

[Further reactions]
  S-Adenosylmethioninamine => 5'-Methylthioadenosine. S-Adenosylmethioninamine + Putrescine <=> 5'-Methylthioadenosine + Spermidine (R01920, EC 2.5.1.16). Catalysed by spermidine synthase: O5Y_24700.
  5'-Methylthioadenosine => 5-Methylthio-D-ribose. 5'-Methylthioadenosine + H2O <=> Adenine + 5-Methylthio-D-ribose (R01401, EC 3.2.2.9). Catalysed by adenosylhomocysteine nucleosidase: O5Y_10970.
  5'-Methylthioadenosine => S-Methyl-5-thio-D-ribose 1-phosphate. 5'-Methylthioadenosine + Orthophosphate <=> Adenine + S-Methyl-5-thio-D-ribose 1-phosphate (R01402, EC 2.4.2.28). Catalysed by purine-nucleoside/S-methyl-5'-thioadenosine phosphorylase / adenosine deaminase: O5Y_16250.
  S-Adenosyl-L-homocysteine => S-Ribosyl-L-homocysteine. S-Adenosyl-L-homocysteine + H2O <=> S-Ribosyl-L-homocysteine + Adenine (R00194, EC 3.2.2.9). Catalysed by adenosylhomocysteine nucleosidase: O5Y_10970.
  L-Cystathionine <=> L-Cysteine. L-Cystathionine + H2O <=> L-Cysteine + Ammonia + 2-Oxobutanoate (R01001, EC 4.4.1.1). Catalysed by cystathionine gamma-lyase: O5Y_11340.
  Methanethiol => L-Methionine. O-Acetyl-L-homoserine + Methanethiol <=> L-Methionine + Acetate (R00651, EC 2.5.1.49). Catalysed by O-acetylhomoserine (thiol)-lyase: O5Y_09625, O5Y_24425.
  5'-Methylthioadenosine => 5'-S-Methyl-5'-thioinosine. 5'-Methylthioadenosine + H2O <=> 5'-S-Methyl-5'-thioinosine + Ammonia (R09660, EC 3.5.4.31). Catalysed by 5-methylthioadenosine/S-adenosylhomocysteine deaminase: O5Y_10725.
  S-Inosyl-L-homocysteine => S-Adenosyl-L-homocysteine. S-Adenosyl-L-homocysteine + H2O <=> S-Inosyl-L-homocysteine + Ammonia (R00193, EC 3.5.4.28). Catalysed by 5-methylthioadenosine/S-adenosylhomocysteine deaminase: O5Y_10725.
  L-Homoserine => O-Acetyl-L-homoserine. Acetyl-CoA + L-Homoserine <=> CoA + O-Acetyl-L-homoserine (R01776, EC 2.3.1.31). Catalysed by homoserine O-acetyltransferase/O-succinyltransferase: metX.
  O-Acetyl-L-homoserine => L-Homocysteine. O-Acetyl-L-homoserine + Hydrogen sulfide <=> L-Homocysteine + Acetate (R01287, EC 2.5.1.49). Catalysed by O-acetylhomoserine (thiol)-lyase: O5Y_09625, O5Y_24425.
  O-Acetyl-L-homoserine => L-Homocysteine. O-Acetyl-L-homoserine + Thiosulfate + Thioredoxin + H+ <=> L-Homocysteine + Sulfite + Thioredoxin disulfide + Acetate (R02026). Catalysed by cystathionine gamma-synthase: O5Y_19965; O-acetylhomoserine (thiol)-lyase: O5Y_09625, O5Y_24425.
  O-Acetyl-L-homoserine => L-Cystathionine. O-Acetyl-L-homoserine + L-Cysteine <=> L-Cystathionine + Acetate (R03217, EC 2.5.1.48). Catalysed by cystathionine gamma-synthase: O5Y_19965.
  O-Succinyl-L-homoserine => 2-Oxobutanoate. O-Succinyl-L-homoserine + H2O <=> 2-Oxobutanoate + Succinate + Ammonia (R00999, EC 2.5.1.48). Catalysed by cystathionine gamma-synthase: O5Y_19965.
  2-Oxobutanoate <=> (S)-2-Aminobutanoate. (S)-2-Aminobutanoate + 2-Oxoglutarate <=> 2-Oxobutanoate + L-Glutamate (R10991, EC 2.6.1.42). Catalysed by branched-chain amino acid aminotransferase: O5Y_16570.
  (S)-2-Aminobutanoate => gamma-L-Glutamyl-L-2-aminobutyrate. ATP + L-Glutamate + (S)-2-Aminobutanoate <=> ADP + Orthophosphate + gamma-L-Glutamyl-L-2-aminobutyrate (R10993, EC 6.3.2.2). Catalysed by glutamate---cysteine ligase: O5Y_20245.
  O-Succinyl-L-homoserine => L-Homocysteine. O-Succinyl-L-homoserine + Hydrogen sulfide <=> L-Homocysteine + Succinate (R01288, EC 2.5.1.48, 2.5.1.-). Catalysed by cystathionine gamma-synthase: O5Y_19965; O-succinylhomoserine sulfhydrylase: O5Y_06835.
  L-Cysteine <=> Pyruvate. L-Cysteine + H2O <=> Hydrogen sulfide + Pyruvate + Ammonia (R00782, EC 4.4.1.1). Catalysed by cystathionine gamma-lyase: O5Y_11340.
  Mercaptopyruvate => 3-Mercaptolactate. 3-Mercaptolactate + NAD+ <=> Mercaptopyruvate + NADH + H+ (R03104, EC 1.1.1.27). Catalysed by L-lactate dehydrogenase: O5Y_19730.
  Mercaptopyruvate => Pyruvate. Mercaptopyruvate + Thioredoxin <=> Hydrogen sulfide + Pyruvate + Thioredoxin disulfide (R03105, EC 2.8.1.2). Catalysed by thiosulfate/3-mercaptopyruvate sulfurtransferase: O5Y_05700, O5Y_10140, O5Y_16710, O5Y_18490, O5Y_22785.
  L-Cysteate => HSO3- + Pyruvate. L-Cysteate + H2O <=> Pyruvate + HSO3- + Ammonia (R07634, EC 4.4.1.25). Catalysed by L-cysteate sulfo-lyase: O5Y_26010.
  L-Cystine => Thiocysteine. L-Cystine + H2O <=> Pyruvate + Ammonia + Thiocysteine (R02408, EC 4.4.1.1). Catalysed by cystathionine gamma-lyase: O5Y_11340.
  L-Serine => Dehydroalanine. L-Serine <=> Dehydroalanine + H2O (R00590, EC 4.3.1.17). Catalysed by L-serine dehydratase: O5Y_11780, O5Y_28120.
  O-Phospho-L-serine <=> 3-Phosphonooxypyruvate. O-Phospho-L-serine + 2-Oxoglutarate <=> 3-Phosphonooxypyruvate + L-Glutamate (R04173, EC 2.6.1.52). Catalysed by phosphoserine aminotransferase: O5Y_21775.
  3-Phosphonooxypyruvate <=> 3-Phospho-D-glycerate. 3-Phospho-D-glycerate + NAD+ <=> 3-Phosphonooxypyruvate + NADH + H+ (R01513, EC 1.1.1.95). Catalysed by D-3-phosphoglycerate dehydrogenase / 2-oxoglutarate reductase: O5Y_11255.
  O-Phospho-L-serine => L-Cysteine. O-Phospho-L-serine + Hydrogen sulfide <=> L-Cysteine + Orthophosphate (R07274, EC 2.5.1.47). Catalysed by cysteine synthase: O5Y_04930, O5Y_08000.
  (2R)-3-Sulfolactate <=> 3-Sulfopyruvate. (2R)-3-Sulfolactate + NAD+ <=> 3-Sulfopyruvate + NADH + H+ (R07136, EC 1.1.1.37). Catalysed by malate dehydrogenase: O5Y_13405.
  D-Cysteate + H2O <=> Pyruvate + HSO3- + Ammonia (R13759). Catalysed by L-cysteate sulfo-lyase: O5Y_26010.

[Modules complete in this genome]
  Cysteine biosynthesis, serine => cysteine (M00021)
  Methionine degradation (M00035)
  Cysteine biosynthesis, homocysteine + serine => cysteine (M00338)
